# DNA damage response

Organism: Oryza sativa Japonica Group
Source: MapMan bin assignment (MapMan store resource 541)

DNA damage response > DNA damage sensing and signalling (13):
- LOC4332812 (uncharacterized LOC4332812)
- LOC4328174 (protein SENSITIVE TO UV 2)
- LOC4329409 (DNA repair protein RAD50)
- LOC4342103 (serine/threonine-protein kinase ATR-like)
- LOC4337137 (double-strand break repair protein MRE11-like)
- LOC4332216 (cell cycle checkpoint protein RAD17)
- LOC4326151 (serine/threonine-protein kinase ATM)
- LOC4336469 (uncharacterized LOC4336469)
- LOC4329852 (NAC domain-containing protein 73)
- LOC4340017 (uncharacterized LOC4340017)
- LOC4349978 (uncharacterized LOC4349978)
- LOC4348951 (nijmegen breakage syndrome 1 protein-like)
- LOC_Os08g08030

DNA damage response > DNA-protein crosslink (DPC) repair (2):
LOC4340366, LOC4343446

DNA damage response > DNA repair polymerase activities (5):
LOC4325305, LOC4340604, LOC4341904, LOC9271500, LOC_Os03g42010

DNA damage response > homologous recombination repair (HR) (30):
LOC4339481, LOC4326509, LOC_Os04g10870, LOC107276126, LOC4339616, LOC_Os01g64990, LOC4324417, LOC107276010, LOC4341524, LOC4352257, LOC4339821, LOC4346376, LOC_Os02g29620, LOC4341536, LOC4346005, LOC4339293, LOC4340143, LOC4342073, LOC4343494, LOC4327689, LOC4329134, LOC4342414, LOC4337655, LOC4336170, LOC4349672,
LOC4327899, LOC4350923, LOC4351390, LOC4328600, LOC4336384

DNA damage response > nonhomologous end-joining (NHEJ) repair (6):
- LOC4329546 (poly [ADP-ribose] polymerase 3-like)
- LOC4334836 (uncharacterized LOC4334836)
- LOC4342584 (ATP-dependent DNA helicase 2 subunit KU70-like)
- LOC4334058 (DNA repair protein XRCC4)
- LOC4334995 (3'-5' exonuclease)
- LOC4324149 (DNA ligase 6)

DNA damage response > base excision repair (BER) (17):
FEN1A LOC4327876 LOC4327961 LOC4329639 LOC4330890 LOC4337373 LOC4338940 LOC4338944 LOC4340098 LOC4341640 LOC4345225 LOC4347697 LOC4348965 LOC4351982 LOC9268162 LOC9271145 LOC_Os01g58680

DNA damage response > nucleotide excision repair (NER) (26):
LOC4337426, LOC4350497, LOC4329118, LOC4338689, LOC4338052, LOC4325640, LOC9270404, LOC4345619, LOC4328152, LOC4348517, CSB, LOC4343686, LOC4337788, LOC4352242, LOC4331279, LOC4345313, DBB1, LOC4329068, LOC4325482, LOC4349131, LOC4324616, LOC4336358, LOC4331991, LOC4342469, LOC4340268,
LOC4334040

DNA damage response > mismatch repair (MMR) (6):
- LOC4325353 (DNA mismatch repair protein MSH7)
- LOC4338271 (DNA mismatch repair protein MSH2)
- LOC4329835 (DNA mismatch repair protein PMS1)
- LOC4337442 (DNA mismatch repair protein MSH3)
- LOC4347016 (DNA mismatch repair protein MSH6)
- LOC4325393 (DNA mismatch repair protein MLH1)

DNA damage response > interstrand crosslink (ICL) repair (2):
LOC4335730, LOC4347791

DNA damage response > photoreactivation (2):
- LOC9272017 (deoxyribodipyrimidine photo-lyase-like)
- LOC4328669 ((6-4)DNA photolyase)

Identifier: 14
Child terms with annotated genes: DNA damage response > DNA damage sensing and signalling (13); DNA damage response > DNA-protein crosslink (DPC) repair (2); DNA damage response > DNA repair polymerase activities (5); DNA damage response > homologous recombination repair (HR) (30); DNA damage response > nonhomologous end-joining (NHEJ) repair (6); DNA damage response > base excision repair (BER) (17); DNA damage response > nucleotide excision repair (NER) (26); DNA damage response > mismatch repair (MMR) (6); DNA damage response > interstrand crosslink (ICL) repair (2); DNA damage response > photoreactivation (2)
